xanthine and xanthosine salvage

Organism: Streptococcus pneumoniae TIGR4
Source: SPNE170187Cyc 17.0 (computationally predicted pathway/genome database)

Identifier: SALVPURINE2-PWY
Pathway class: Purine Nucleotide Salvage
Linked pathways: XMP -> guanosine nucleotides de novo biosynthesis; GMP -> purine nucleotides de novo biosynthesis I; IMP -> purine nucleotides de novo biosynthesis I
Evidence: computational

Reactions in order:
1. xanthosine + phosphate => α-D-ribose-1-phosphate + xanthine (EC 2.4.2.1; XANTHOSINEPHOSPHORY-RXN)
   enzyme: purine nucleoside phosphorylase, encoded by deoD (SP_0835), SP_0831; located in cytoplasm
2. xanthine + 5-phospho-α-D-ribose 1-diphosphate => XMP + diphosphate (EC 2.4.2.22; XANPRIBOSYLTRAN-RXN)
   enzyme: xanthine phosphoribosyltransferase, encoded by SP_1847; located in cytoplasm

Genes (3): deoD, SP_0831, SP_1847
